Phospholipid metabolism in Streptomyces bingchenggensis BCW-1

Class: Lipid metabolism. Proteins placed by automatic annotation (unreviewed entries).

Member: CDP-diacylglycerol--glycerol-3-phosphate 1-phosphatidyltransferase (EC 2.7.8.5). Genes: SBI_03352 (D7CAB6)
  a CDP-1,2-diacyl-sn-glycerol + sn-glycerol 3-phosphate = a 1,2-diacyl-sn-glycero-3-phospho-(1'-sn-glycero-3'-phosphate) + CMP + H(+) [RHEA:12593]
Other members. Genes: SBI_08732 (D7BWE0)
